One subsystem of EMBL GEMs Sulfitobacter pseudonitzschiae SMR1, a genome-scale metabolic model of Sulfitobacter pseudonitzschiae SMR1: 19 reactions and 20 genes.
The model file names no subsystems; reactions are grouped by the subsystem or pathway that their identifiers have in BiGG, VMH, KEGG or MetaCyc, so a group may be only a fragment of its pathway.

1. 3-hydroxyisobutyryl-CoA hydrolase, EC 3.1.2.4
   H2O + (S)-3-Hydroxyisobutyryl-CoA → CoA + H+ + 3-Hydroxy-2-methylpropanoate  (cytosol)
   Genes: WP_089422605.1

2. 3-hydroxyisobutyrate dehydrogenase, EC 1.1.1.35
   NAD+ + 3-Hydroxy-2-methylpropanoate → H+ + NADH + (S)-Methylmalonate semialdehyde  (cytosol)
   Genes: WP_089419922.1

3. Acetolactate synthase, EC 2.2.1.6
   H+ + 2 Pyruvate → (S)-2-Acetolactate + CO2  (cytosol)
   Genes: WP_089419372.1 or (WP_089420023.1 and WP_089420024.1)

4. Ketol-acid reductoisomerase (2,3-dihydroxy-3-methylbutanoate), EC 1.1.1.86
   (R)-2,3-Dihydroxy-3-methylbutanoate + NADP+ ⇌ (S)-2-Acetolactate + H+ + NADPH  (cytosol)
   Genes: WP_089419705.1

5. Acyl CoA dehydrogenase  isobutyryl CoA, EC 1.3.99.2
   O2 + 2 Isobutyryl-CoA → 2 H2O + 2 2-Methylprop-2-enoyl-CoA  (cytosol)
   Genes: WP_089421569.1

6. Dihydroxy-acid dehydratase (2,3-dihydroxy-3-methylbutanoate), EC 4.2.1.9
   (R)-2,3-Dihydroxy-3-methylbutanoate → 3-Methyl-2-oxobutanoate + H2O  (cytosol)
   Genes: WP_089421838.1 or WP_089422800.1

7. 2-isopropylmalate synthase, EC 2.3.3.13
   3-Methyl-2-oxobutanoate + Acetyl-CoA + H2O → 3-Carboxy-3-hydroxy-4-methylpentanoate + CoA + H+  (cytosol)
   Genes: WP_089419048.1 or WP_089420454.1

8. 2-isopropylmalate hydratase, EC 4.2.1.33
   2-Isopropylmaleate + H2O ⇌ 3-Carboxy-3-hydroxy-4-methylpentanoate  (cytosol)
   Genes: WP_089421909.1 or (WP_089421907.1 and WP_089421909.1)

9. Valine transaminase, EC 2.6.1.6
   2-Oxoglutarate + L-Valine ⇌ 3-Methyl-2-oxobutanoate + L-Glutamate  (cytosol)
   Genes: WP_089419352.1 or WP_089420103.1 or WP_089421548.1

10. Isoleucine transaminase, EC 2.6.1.42
   2-Oxoglutarate + L-Isoleucine ⇌ (S)-3-Methyl-2-oxopentanoate + L-Glutamate  (cytosol)
   Genes: WP_089419352.1 or WP_089421548.1

11. Leucine transaminase, EC 2.6.1.67
   2-Oxoglutarate + L-Leucine ⇌ 4-Methyl-2-oxopentanoate + L-Glutamate  (cytosol)
   Genes: WP_089420103.1

12. Leucine transaminase (irreversible), EC 2.6.1.67
   4-Methyl-2-oxopentanoate + L-Glutamate → 2-Oxoglutarate + L-Leucine  (cytosol)
   Genes: WP_089419352.1 or WP_089421548.1 or WP_089421935.1

13. 3-isopropylmalate dehydrogenase, EC 1.1.1.85
   3-Carboxy-2-hydroxy-4-methylpentanoate + NAD+ → 3-Carboxy-4-methyl-2-oxopentanoate + H+ + NADH  (cytosol)
   Genes: WP_089421905.1

14. 2-Oxo-4-methyl-3-carboxypentanoate decarboxylation, EC 1.1.1.85
   3-Carboxy-4-methyl-2-oxopentanoate + H+ → 4-Methyl-2-oxopentanoate + CO2  (cytosol)
   Genes: none (spontaneous)

15. 3-isopropylmalate dehydratase, EC 4.2.1.33
   3-Carboxy-2-hydroxy-4-methylpentanoate ⇌ 2-Isopropylmaleate + H2O  (cytosol)
   Genes: WP_089421909.1 or (WP_089421907.1 and WP_089421909.1)

16. L-threonine deaminase, EC 4.3.1.19
   L-Threonine → 2-Oxobutanoate + Ammonium  (cytosol)
   Genes: WP_089421708.1 or WP_089422621.1

17. 2-aceto-2-hydroxybutanoate synthase, EC 2.2.1.6
   2-Oxobutanoate + H+ + Pyruvate → (S)-2-Aceto-2-hydroxybutanoate + CO2  (cytosol)
   Genes: WP_089419372.1 or (WP_089420023.1 and WP_089420024.1)

18. Ketol-acid reductoisomerase (2-Acetolactate), EC 1.1.1.86
   (S)-2-Aceto-2-hydroxybutanoate + H+ + NADPH ⇌ (R)-2,3-Dihydroxy-3-methylpentanoate + NADP+  (cytosol)
   Genes: WP_089419705.1

19. Dihydroxy-acid dehydratase (2,3-dihydroxy-3-methylpentanoate), EC 4.2.1.9
   (R)-2,3-Dihydroxy-3-methylpentanoate → (S)-3-Methyl-2-oxopentanoate + H2O  (cytosol)
   Genes: WP_089421838.1 or WP_089422800.1

Genes: WP_089422605.1, WP_089419372.1, WP_089420023.1, WP_089420024.1, WP_089421569.1, WP_089421838.1, WP_089422800.1, WP_089419922.1, WP_089419352.1, WP_089421548.1, WP_089421905.1, WP_089421909.1, WP_089421907.1, WP_089419048.1, WP_089420454.1, WP_089419705.1, WP_089420103.1, WP_089421935.1, WP_089421708.1, WP_089422621.1

Subsystem: Valine, leucine, and isoleucine metabolism